Organism: Arabidopsis thaliana
Source: MapMan bin assignment (PLAZA 5.0)

Genes assigned to this bin (3):
- ER
- ERL1 (ERECTA-like 1)
- ERL2 (ERECTA-like 2)

MapMan bin: Phytohormone action > signalling peptides > CRP (cysteine-rich-peptide) category > EPF/EPFL-peptide activity > ERF-peptide receptor (ER)
Identifier: 11.10.2.3.2
Parent bin: Phytohormone action > signalling peptides > CRP (cysteine-rich-peptide) category > EPF/EPFL-peptide activity
